One subsystem of EMBL GEMs Pelagicola litorisediminis CECT 8287, a genome-scale metabolic model of Pelagicola litorisediminis CECT 8287: 17 reactions and 12 genes.
The model file names no subsystems; reactions are grouped by the subsystem or pathway that their identifiers have in BiGG, VMH, KEGG or MetaCyc, so a group may be only a fragment of its pathway.

1. 3-deoxy -D-manno-octulosonic -acid 8-phosphate synthase, EC 2.5.1.55
   D-Arabinose 5-phosphate + H2O + Phosphoenolpyruvate => 3-Deoxy-D-manno-octulosonate 8-phosphate + Phosphate  (cytosol)
   Genes: WP_085891260.1

2. 3-deoxy-manno-octulosonate-8-phosphatase, EC 3.1.3.45
   H2O + 3-Deoxy-D-manno-octulosonate 8-phosphate => 3-Deoxy-D-manno-2-octulosonate + Phosphate  (cytosol)

3. 3-deoxy-manno-octulosonate cytidylyltransferase, EC 2.7.7.38
   CTP + 3-Deoxy-D-manno-2-octulosonate => CMP-3-deoxy-D-manno-octulosonate + Diphosphate  (cytosol)
   Genes: WP_085892366.1

4. 3-deoxy-D-manno-octulosonic acid transferase, EC 2.4.99.12
   CMP-3-deoxy-D-manno-octulosonate + 2,3,2'3'-Tetrakis(beta-hydroxymyristoyl)-D-glucosaminyl-1,6-beta-D-glucosamine 1,4'-bisphosphate => CMP + H+ + KDO-lipid IV(A)  (cytosol)
   Genes: WP_085890345.1

5. 3-deoxy-D-manno-octulosonic acid transferase, EC 2.4.99.13
   CMP-3-deoxy-D-manno-octulosonate + KDO-lipid IV(A) => CMP + H+ + KDO(2)-lipid IV(A)  (cytosol)
   Genes: WP_085890345.1

6. Endotoxin Synthesis (lauroyl transferase), EC 2.3.1.241
   Dodecanoyl-ACP (n-C12:0ACP) + KDO(2)-lipid IV(A) => Acyl carrier protein + KDO(2)-lipid IV(A) with laurate  (cytosol)
   Genes: WP_085892873.1

7. UDP-N-acetylglucosamine acyltransferase, EC 2.3.1.129
   (R)-3-Hydroxytetradecanoyl-[acyl-carrier protein] + UDP-N-acetyl-D-glucosamine <=> Acyl carrier protein + UDP-3-O-(3-hydroxytetradecanoyl)-N-acetylglucosamine  (cytosol)
   Genes: WP_085890954.1 or (WP_085890954.1 and WP_085890986.1)

8. UDP-3-O-acetylglucosamine deacetylase, EC 3.5.1.108
   H2O + UDP-3-O-(3-hydroxytetradecanoyl)-N-acetylglucosamine => Acetate + UDP-3-O-(3-hydroxytetradecanoyl)-D-glucosamine  (cytosol)
   Genes: WP_085891850.1

9. UDP-3-O-(3-hydroxymyristoyl)glucosamine acyltransferase, EC 2.3.1.191
   (R)-3-Hydroxytetradecanoyl-[acyl-carrier protein] + UDP-3-O-(3-hydroxytetradecanoyl)-D-glucosamine => Acyl carrier protein + H+ + UDP-2,3-bis(3-hydroxytetradecanoyl)glucosamine  (cytosol)
   Genes: WP_085890671.1

10. Lipid A disaccaride synthase, EC 2.4.1.182
   2,3-Bis(3-hydroxytetradecanoyl)-beta-D-glucosaminyl 1-phosphate + UDP-2,3-bis(3-hydroxytetradecanoyl)glucosamine => H+ + Lipid A Disaccharide + UDP  (cytosol)
   Genes: WP_085890590.1

11. Tetraacyldisaccharide 4'kinase, EC 2.7.1.130
   ATP + Lipid A Disaccharide => ADP + H+ + 2,3,2'3'-Tetrakis(beta-hydroxymyristoyl)-D-glucosaminyl-1,6-beta-D-glucosamine 1,4'-bisphosphate  (cytosol)
   Genes: WP_085893949.1

12. UDP-sugar hydrolase, EC 3.6.1.54
   H2O + UDP-2,3-bis(3-hydroxytetradecanoyl)glucosamine => 2 H+ + 2,3-Bis(3-hydroxytetradecanoyl)-beta-D-glucosaminyl 1-phosphate + UMP  (cytosol)

13. Endotoxin Synthesis (myristoyl transferase), EC 2.3.1.243
   KDO(2)-lipid IV(A) with laurate + Myristoyl-ACP (n-C14:0ACP) => Acyl carrier protein + KDO(2)-lipid (A)  (cytosol)

14. Lipid A transport via ABC system (periplasm)
   ATP [cytosol] + H2O [cytosol] + KDO(2)-lipid (A) [cytosol] => ADP [cytosol] + H+ [cytosol] + Phosphate [cytosol] + KDO(2)-lipid (A) [periplasm]
   Genes: WP_085893131.1

15. Phosphoethanolamine transferase (c-C16:1)
   KDO(2)-lipid (A) + Phosphatidylethanolamine (dihexadec-9enoyl, n-C16:1) => 1,2-Diacyl-sn-glycerol (dihexadec-9-enoyl, n-C16:1) + Phosphoethanolamine KDO(2)-lipid (A)  (periplasm)
   Genes: WP_085890355.1

16. Phosphoethanolamine lipid A transport via vector (periplasm to extracellular)
   Phosphoethanolamine KDO(2)-lipid (A) [periplasm] => Phosphoethanolamine KDO(2)-lipid (A) [extracellular space]

17. Phosphoethanolamine transferase (c-C16:1)
   KDO(2)-lipid (A) + Phosphatidylethanolamine (dioctadec-11-enoyl, n-C18:1) => 1,2-Diacyl-sn-glycerol (dioctadec-11-enoyl, n-C18:1) + Phosphoethanolamine KDO(2)-lipid (A)  (periplasm)
   Genes: WP_085890355.1

Genes: WP_085892873.1, WP_085892366.1, WP_085891260.1, WP_085893131.1, WP_085890590.1, WP_085890345.1, WP_085890355.1, WP_085893949.1, WP_085890671.1, WP_085890954.1, WP_085890986.1, WP_085891850.1

Subsystem: Lipopolysaccharide Biosynthesis / Recycling